Organism: Bacillus spizizenii TU-B-10. Proteins placed by automatic annotation (unreviewed entries).

Member: N-acetylglucosaminyldiphosphoundecaprenol N-acetyl-beta-D-mannosaminyltransferase (EC 2.4.1.187). Genes: tarA (GYO_3930, G4P1H2)
  UDP-N-acetyl-alpha-D-mannosamine + N-acetyl-alpha-D-glucosaminyl-di-trans,octa-cis-undecaprenyl diphosphate = N-acetyl-beta-D-mannosaminyl-(1->4)-N-acetyl-alpha-D-glucosaminyl di-trans,octa-cis-undecaprenyl diphosphate + UDP + H(+) [RHEA:16053]

Pathway: teichoic acid biosynthesis (cell wall biogenesis) in Bacillus spizizenii TU-B-10.
